Glycolysis / Gluconeogenesis - Theropithecus gelada (gelada)
KEGG pathway tge00010
Organism: Theropithecus gelada (gelada) (Eukaryotes > Animals > Mammals > Primates)
The steps and any description are KEGG's general ones. This genome's genes are matched to them by orthology.
Class: Metabolism > Carbohydrate metabolism

Glycolysis is the process of converting glucose into pyruvate and generating small amounts of ATP (energy) and NADH (reducing power). It is a central pathway that produces important precursor metabolites: six-carbon compounds of glucose-6P and fructose-6P and three-carbon compounds of glycerone-P, glyceraldehyde-3P, glycerate-3P, phosphoenolpyruvate, and pyruvate. Acetyl-CoA, another important precursor metabolite, is produced by oxidative decarboxylation of pyruvate. When the enzyme genes of this pathway are examined in completely sequenced genomes, the reaction steps of three-carbon compounds from glycerone-P to pyruvate form a conserved core module, which is found in almost all organisms and which sometimes contains operon structures in bacterial genomes. Gluconeogenesis is a synthesis pathway of glucose from noncarbohydrate precursors. It is essentially a reversal of glycolysis with minor variations of alternative paths.

[Glycolysis (Embden-Meyerhof pathway), glucose => pyruvate (module M00001, complete in this genome)]
1. alpha-D-Glucose => alpha-D-Glucose 6-phosphate. ATP + alpha-D-Glucose <=> ADP + alpha-D-Glucose 6-phosphate (R01786, EC 2.7.1.1, 2.7.1.2). Catalysed by hexokinase: HK2 (112604885), HK3 (112626931), HK1 (112631174), HKDC1 (112631439); glucokinase: GCK (112620869). Alternatively: alpha-D-Glucose + ADP <=> alpha-D-Glucose 6-phosphate + AMP (R09085, EC 2.7.1.147). Catalysed by ADP-dependent glucokinase: ADPGK (112627792).
2. alpha-D-Glucose 6-phosphate <=> D-Fructose 6-phosphate (R13199, EC 5.3.1.9). Catalysed by glucose-6-phosphate isomerase: GPI (112611998).
3. D-Fructose 6-phosphate => D-Fructose 1,6-bisphosphate. ATP + D-Fructose 6-phosphate <=> ADP + D-Fructose 1,6-bisphosphate (R00756, EC 2.7.1.11). Catalysed by 6-phosphofructokinase 1: PFKP (112617401), PFKL (112620269), PFKM (112634756).
4. D-Fructose 1,6-bisphosphate <=> Glycerone phosphate + D-Glyceraldehyde 3-phosphate (R01068, EC 4.1.2.13). Catalysed by fructose-bisphosphate aldolase, class I: 112604485, ALDOB (112608229), ALDOC (112609378).
5. Glycerone phosphate <=> D-Glyceraldehyde 3-phosphate. D-Glyceraldehyde 3-phosphate <=> Glycerone phosphate (R01015, EC 5.3.1.1). Catalysed by triosephosphate isomerase (TIM): 112606750, TPI1 (112634142).
6. D-Glyceraldehyde 3-phosphate <=> 3-Phospho-D-glyceroyl phosphate. D-Glyceraldehyde 3-phosphate + Orthophosphate + NAD+ <=> 3-Phospho-D-glyceroyl phosphate + NADH + H+ (R01061, EC 1.2.1.12). Catalysed by glyceraldehyde 3-phosphate dehydrogenase (phosphorylating): 112622275, GAPDH (112634812), 112636351; glyceraldehyde-3-phosphate dehydrogenase (phosphorylating), spermatogenic: GAPDHS (112613168).
7. 3-Phospho-D-glyceroyl phosphate <=> 3-Phospho-D-glycerate. ATP + 3-Phospho-D-glycerate <=> ADP + 3-Phospho-D-glyceroyl phosphate (R01512, EC 2.7.2.3). Catalysed by phosphoglycerate kinase: PGK1 (112614988), PGK2 (112622972).
8. 3-Phospho-D-glycerate <=> 2-Phospho-D-glycerate. 2-Phospho-D-glycerate <=> 3-Phospho-D-glycerate (R01518, EC 5.4.2.11). Catalysed by 2,3-bisphosphoglycerate-dependent phosphoglycerate mutase: 112608399, 112620964, PGAM2 (112621296), PGAM1 (112631276), 112632851; bisphosphoglycerate/phosphoglycerate mutase: BPGM (112620672).
9. 2-Phospho-D-glycerate <=> Phosphoenolpyruvate. 2-Phospho-D-glycerate <=> Phosphoenolpyruvate + H2O (R00658, EC 4.2.1.11). Catalysed by enolase 1/2/3: ENO1 (112608045), ENO3 (112609016), 112620048, 112621107, 112624578, ENO2 (112635583); enolase 4: ENO4 (112631115).
10. Phosphoenolpyruvate => Pyruvate. ATP + Pyruvate <=> ADP + Phosphoenolpyruvate (R00200, EC 2.7.1.40). Catalysed by pyruvate kinase: PKM (112627604), 112635925; pyruvate kinase isozymes R/L: PKLR (112622336).

[Gluconeogenesis, oxaloacetate => fructose-6P (module M00003, complete in this genome)]
1. Oxaloacetate => Phosphoenolpyruvate. GTP + Oxaloacetate <=> GDP + Phosphoenolpyruvate + CO2 (R00431, EC 4.1.1.32). Catalysed by phosphoenolpyruvate carboxykinase (GTP): PCK2 (112629230), PCK1 (112632882). Alternatively: ITP + Oxaloacetate <=> IDP + Phosphoenolpyruvate + CO2 (R00726, EC 4.1.1.32). Catalysed by phosphoenolpyruvate carboxykinase (GTP): PCK2, PCK1.
2. Phosphoenolpyruvate <=> 2-Phospho-D-glycerate. Reaction R00658 (ENO1, ENO3, 112620048, 112621107, 112624578, ENO2, ENO4), as in step 9 of module M00001.
3. 2-Phospho-D-glycerate <=> 3-Phospho-D-glycerate. Reaction R01518 (112608399, 112620964, PGAM2, PGAM1, 112632851, BPGM), as in step 8 of module M00001.
4. 3-Phospho-D-glycerate <=> 3-Phospho-D-glyceroyl phosphate. Reaction R01512 (PGK1, PGK2), as in step 7 of module M00001.
5. 3-Phospho-D-glyceroyl phosphate <=> D-Glyceraldehyde 3-phosphate. Reaction R01061 (112622275, GAPDH, 112636351, GAPDHS), as in step 6 of module M00001.
6. D-Glyceraldehyde 3-phosphate <=> Glycerone phosphate. Reaction R01015 (112606750, TPI1), as in step 5 of module M00001.
7. Glycerone phosphate + D-Glyceraldehyde 3-phosphate <=> D-Fructose 1,6-bisphosphate. Reaction R01068 (112604485, ALDOB, ALDOC), as in step 4 of module M00001.
8. D-Fructose 1,6-bisphosphate => D-Fructose 6-phosphate. D-Fructose 1,6-bisphosphate + H2O <=> D-Fructose 6-phosphate + Orthophosphate (R00762, EC 3.1.3.11). Catalysed by fructose-1,6-bisphosphatase I: FBP1 (112607899), FBP2 (112608177).

[Pyruvate oxidation, pyruvate => acetyl-CoA (module M00307, complete in this genome)]
1. Pyruvate + Thiamin diphosphate => 2-(alpha-Hydroxyethyl)thiamine diphosphate. Pyruvate + Thiamin diphosphate <=> 2-(alpha-Hydroxyethyl)thiamine diphosphate + CO2 (R00014, EC 1.2.4.1). Catalysed by pyruvate dehydrogenase E1 component subunit alpha: 112605030, PDHA1 (112615463), PDHA2 (112625013); pyruvate dehydrogenase E1 component subunit beta: PDHB (112617828).
2. 2-(alpha-Hydroxyethyl)thiamine diphosphate + Enzyme N6-(lipoyl)lysine <=> [Dihydrolipoyllysine-residue acetyltransferase] S-acetyldihydrolipoyllysine + Thiamin diphosphate (R03270, EC 1.2.4.1). Catalysed by pyruvate dehydrogenase E1 component subunit alpha: 112605030, PDHA1, PDHA2; pyruvate dehydrogenase E1 component subunit beta: PDHB.
3. [Dihydrolipoyllysine-residue acetyltransferase] S-acetyldihydrolipoyllysine <=> Acetyl-CoA + Enzyme N6-(dihydrolipoyl)lysine. Acetyl-CoA + Enzyme N6-(dihydrolipoyl)lysine <=> CoA + [Dihydrolipoyllysine-residue acetyltransferase] S-acetyldihydrolipoyllysine (R02569, EC 2.3.1.12). Catalysed by pyruvate dehydrogenase E2 component (dihydrolipoyllysine-residue acetyltransferase): DLAT (112606162).
Alternative to steps 1-3: Pyruvate => Acetyl-CoA. Pyruvate + CoA + NAD+ <=> Acetyl-CoA + CO2 + NADH + H+ (R00209, EC 1.2.1.104). Catalysed by pyruvate dehydrogenase E1 component subunit alpha: 112605030, PDHA1, PDHA2; pyruvate dehydrogenase E1 component subunit beta: PDHB; dihydrolipoyl dehydrogenase: DLD (112620168); pyruvate dehydrogenase E2 component (dihydrolipoyllysine-residue acetyltransferase): DLAT.
4. Enzyme N6-(dihydrolipoyl)lysine <=> Enzyme N6-(lipoyl)lysine. Enzyme N6-(dihydrolipoyl)lysine + NAD+ <=> Enzyme N6-(lipoyl)lysine + NADH + H+ (R07618, EC 1.8.1.4). Catalysed by dihydrolipoyl dehydrogenase: DLD.

[Further reactions]
alpha-D-Glucose <=> beta-D-Glucose (R01602, EC 5.1.3.3). Catalysed by aldose 1-epimerase: GALM (112636913).
beta-D-Glucose => beta-D-Glucose 6-phosphate. ATP + beta-D-Glucose <=> ADP + beta-D-Glucose 6-phosphate (R01600, EC 2.7.1.1, 2.7.1.2). Catalysed by hexokinase: HK2, HK3, HK1, HKDC1; glucokinase: GCK.
beta-D-Glucose <=> beta-D-Glucose 6-phosphate. beta-D-Glucose + ADP <=> beta-D-Glucose 6-phosphate + AMP (R09086, EC 2.7.1.147). Catalysed by ADP-dependent glucokinase: ADPGK.
alpha-D-Glucose 6-phosphate => alpha-D-Glucose. alpha-D-Glucose 6-phosphate + H2O <=> alpha-D-Glucose + Orthophosphate (R01788, EC 3.1.3.9). Catalysed by glucose-6-phosphatase: G6PC3 (112609342), G6PC1 (112609747), G6PC2 (112635835).
alpha-D-Glucose 6-phosphate <=> beta-D-Glucose 6-phosphate (R02739, EC 5.3.1.9). Catalysed by glucose-6-phosphate isomerase: GPI.
alpha-D-Glucose 6-phosphate <=> beta-D-Fructose 6-phosphate (R02740, EC 5.3.1.9). Catalysed by glucose-6-phosphate isomerase: GPI.
3-Phospho-D-glyceroyl phosphate <=> 2,3-Bisphospho-D-glycerate (R01662, EC 5.4.2.4). Catalysed by bisphosphoglycerate/phosphoglycerate mutase: BPGM.
2,3-Bisphospho-D-glycerate <=> 3-Phospho-D-glycerate. 2,3-Bisphospho-D-glycerate + Protein histidine <=> 3-Phospho-D-glycerate + Protein N(tau)-phospho-L-histidine (R01516, EC 5.4.2.11). Catalysed by bisphosphoglycerate/phosphoglycerate mutase: BPGM.
2,3-Bisphospho-D-glycerate => 2-Phospho-D-glycerate. 2,3-Bisphospho-D-glycerate + H2O <=> 2-Phospho-D-glycerate + Orthophosphate (R09532, EC 3.1.3.80). Catalysed by multiple inositol-polyphosphate phosphatase / 2,3-bisphosphoglycerate 3-phosphatase: MINPP1 (112632020).
Acetate => Acetyl-CoA. ATP + Acetate + CoA <=> AMP + Diphosphate + Acetyl-CoA (R00235, EC 6.2.1.1). Catalysed by acetyl-CoA synthetase: ACSS2 (112632703), ACSS1 (112633728).
Acetaldehyde <=> Acetate. Acetaldehyde + NAD+ + H2O <=> Acetate + NADH + H+ (R00710, EC 1.2.1.3). Catalysed by aldehyde dehydrogenase (NAD+): ALDH1B1 (112608057), ALDH3A2 (112609860), ALDH2 (112634095); aldehyde dehydrogenase family 9 member A1: ALDH9A1 (112608179); aldehyde dehydrogenase family 7 member A1: ALDH7A1 (112626208).
Acetaldehyde <=> Acetate. Acetaldehyde + NADP+ + H2O <=> Acetate + NADPH + H+ (R00711, EC 1.2.1.5). Catalysed by aldehyde dehydrogenase (NAD(P)+): ALDH3B2 (112606143), ALDH3B1 (112606703), ALDH3A1 (112609398).
(S)-Lactate <=> Pyruvate. (S)-Lactate + NAD+ <=> Pyruvate + NADH + H+ (R00703, EC 1.1.1.27). Catalysed by L-lactate dehydrogenase: 112605266, LDHAL6A (112606119), LDHA (112606355), LDHC (112606356), 112613909, 112624787, LDHAL6B (112627364), LDHB (112634676), 112634809, 112636501.
Ethanol <=> Acetaldehyde. Ethanol + NADP+ <=> Acetaldehyde + NADPH + H+ (R00746, EC 1.1.1.2). Catalysed by alcohol dehydrogenase (NADP+): AKR1A1 (112623751).
Ethanol <=> Acetaldehyde. Ethanol + NAD+ <=> Acetaldehyde + NADH + H+ (R00754, EC 1.1.1.1). Catalysed by S-(hydroxymethyl)glutathione dehydrogenase / alcohol dehydrogenase: ADH5 (112624429); alcohol dehydrogenase 1/7: ADH7 (112624674), 112625323, 112625324, 112625325; alcohol dehydrogenase 6: ADH6 (112624743); alcohol dehydrogenase 4: ADH4 (112624428).
D-Glucose 1-phosphate <=> alpha-D-Glucose 6-phosphate (R00959, EC 5.4.2.2). Catalysed by phosphoglucomutase: PGM1 (112621129); phosphoglucomutase / phosphopentomutase: PGM2 (112624905).

[Compounds on the reference map, across all species]
Pyruvate; Acetyl-CoA; D-Glucose; Acetate; Oxaloacetate; Thiamin diphosphate; Phosphoenolpyruvate; Acetaldehyde; D-Fructose 6-phosphate; D-Glucose 1-phosphate; Glycerone phosphate; D-Glyceraldehyde 3-phosphate; (S)-Lactate; 3-Phospho-D-glycerate; beta-D-Glucose; 3-Phospho-D-glyceroyl phosphate; alpha-D-Glucose; D-Fructose 1,6-bisphosphate; Ethanol; 2-Phospho-D-glycerate; alpha-D-Glucose 6-phosphate; 2,3-Bisphospho-D-glycerate; beta-D-Glucose 6-phosphate; Salicin; 2-(alpha-Hydroxyethyl)thiamine diphosphate; Arbutin; Arbutin 6-phosphate; Salicin 6-phosphate; Enzyme N6-(lipoyl)lysine; Enzyme N6-(dihydrolipoyl)lysine; [Dihydrolipoyllysine-residue acetyltransferase] S-acetyldihydrolipoyllysine

[Modules complete in this genome]
Glycolysis, core module involving three-carbon compounds (M00002)
Gluconeogenesis, oxaloacetate => fructose-6P (M00003)
Glycolysis (Embden-Meyerhof pathway), glucose => pyruvate (M00001)
Pyruvate oxidation, pyruvate => acetyl-CoA (M00307)

[Related pathways]
Citrate cycle (TCA cycle); Pentose phosphate pathway; Starch and sucrose metabolism; Pyruvate metabolism; Propanoate metabolism
